# Protein homeostasis > ubiquitin-proteasome system > N-degron pathways > Pro/N-degron pathway > GID ubiquitination complex

Organism: Calamus simplicifolius
Source: MapMan bin assignment (PLAZA 5.0)

Protein homeostasis > ubiquitin-proteasome system > N-degron pathways > Pro/N-degron pathway > GID ubiquitination complex > component RanBPM/GID1 (3):
CALSI_Maker00040066, CALSI_Maker00044057, CALSI_Maker00049227

Protein homeostasis > ubiquitin-proteasome system > N-degron pathways > Pro/N-degron pathway > GID ubiquitination complex > ubiquitin ligase component GID2 (2):
CALSI_Maker00003210 CALSI_Maker00050001

Protein homeostasis > ubiquitin-proteasome system > N-degron pathways > Pro/N-degron pathway > GID ubiquitination complex > ubiquitin-conjugating component GID3 (5):
CALSI_Maker00004722, CALSI_Maker00009708, CALSI_Maker00032146, CALSI_Maker00039932, CALSI_Maker00046591

Protein homeostasis > ubiquitin-proteasome system > N-degron pathways > Pro/N-degron pathway > GID ubiquitination complex > N-recognin component GID4/GID10 (1):
CALSI_Maker00013543

Protein homeostasis > ubiquitin-proteasome system > N-degron pathways > Pro/N-degron pathway > GID ubiquitination complex > component GID5 (1):
CALSI_Maker00031932

Protein homeostasis > ubiquitin-proteasome system > N-degron pathways > Pro/N-degron pathway > GID ubiquitination complex > deubiquitinase component (GID6/UBP14) (2):
CALSI_Maker00020667, CALSI_Maker00041081

Protein homeostasis > ubiquitin-proteasome system > N-degron pathways > Pro/N-degron pathway > GID ubiquitination complex > component GID7 (13):
CALSI_Maker00005548, CALSI_Maker00005550, CALSI_Maker00010817, CALSI_Maker00010873, CALSI_Maker00020522, CALSI_Maker00020529, CALSI_Maker00020745, CALSI_Maker00021396, CALSI_Maker00025261, CALSI_Maker00025460, CALSI_Maker00027084, CALSI_Maker00029339, CALSI_Maker00033219

Protein homeostasis > ubiquitin-proteasome system > N-degron pathways > Pro/N-degron pathway > GID ubiquitination complex > component GID8 (3):
CALSI_Maker00012507, CALSI_Maker00050641, CALSI_Maker00022279

Protein homeostasis > ubiquitin-proteasome system > N-degron pathways > Pro/N-degron pathway > GID ubiquitination complex > component GID9 (1):
CALSI_Maker00051214

Identifier: 19.2.1.3.1
Parent bin: Protein homeostasis > ubiquitin-proteasome system > N-degron pathways > Pro/N-degron pathway
Child terms with annotated genes: Protein homeostasis > ubiquitin-proteasome system > N-degron pathways > Pro/N-degron pathway > GID ubiquitination complex > component RanBPM/GID1 (3); Protein homeostasis > ubiquitin-proteasome system > N-degron pathways > Pro/N-degron pathway > GID ubiquitination complex > ubiquitin ligase component GID2 (2); Protein homeostasis > ubiquitin-proteasome system > N-degron pathways > Pro/N-degron pathway > GID ubiquitination complex > ubiquitin-conjugating component GID3 (5); Protein homeostasis > ubiquitin-proteasome system > N-degron pathways > Pro/N-degron pathway > GID ubiquitination complex > N-recognin component GID4/GID10 (1); Protein homeostasis > ubiquitin-proteasome system > N-degron pathways > Pro/N-degron pathway > GID ubiquitination complex > component GID5 (1); Protein homeostasis > ubiquitin-proteasome system > N-degron pathways > Pro/N-degron pathway > GID ubiquitination complex > deubiquitinase component (GID6/UBP14) (2); Protein homeostasis > ubiquitin-proteasome system > N-degron pathways > Pro/N-degron pathway > GID ubiquitination complex > component GID7 (13); Protein homeostasis > ubiquitin-proteasome system > N-degron pathways > Pro/N-degron pathway > GID ubiquitination complex > component GID8 (3); Protein homeostasis > ubiquitin-proteasome system > N-degron pathways > Pro/N-degron pathway > GID ubiquitination complex > component GID9 (1)
